# RNA processing > RNA 3'-end processing > mRNA polyadenylation > Cleavage and Polyadenylation Specificity Factor (CPSF) complex > component CPSF100/Ydh1

Organism: Lonicera japonica
Source: MapMan bin assignment (PLAZA 5.0)

Genes assigned to this bin (2):
- Lj1A1000T74
- Lj8C239G4

Identifier: 16.3.1.2.2
Parent bin: RNA processing > RNA 3'-end processing > mRNA polyadenylation > Cleavage and Polyadenylation Specificity Factor (CPSF) complex
